Riboflavin metabolism in Chitinophaga pinensis DSM 2588
Subsystem of EMBL GEMs Chitinophaga pinensis DSM 2588, a genome-scale metabolic model of Chitinophaga pinensis DSM 2588. It holds 3 reactions and 3 genes.
The model file names no subsystems; reactions are grouped by the subsystem or pathway that their identifiers have in BiGG, VMH, KEGG or MetaCyc, so a group may be only a fragment of its pathway.

1. ACP1 FMN, EC 3.1.3.2
   FMN + H2O => Phosphate + Riboflavin  (cytosol)
   Genes: WP_012794623.1

2. GTP cyclohydrolase II
   GTP + 3 H2O => Formate + 2 H+ + Diphosphate + 2 5 Diamino 6 hydroxy 4 5 phosphoribosylamino pyrimidine  (cytosol)
   Genes: WP_012793518.1

3. Diaminohydroxyphosphoribosylaminopyrimidine deaminase
   H+ + H2O + 2 5 Diamino 6 hydroxy 4 5 phosphoribosylamino pyrimidine => 5-Amino-6-(5'-phosphoribosylamino)uracil + Ammonium  (cytosol)
   Genes: WP_012789888.1

Genes: WP_012794623.1, WP_012789888.1, WP_012793518.1